Organism: Erwinia amylovora ATCC 49946, genome GCF_000027205.1 (Gammaproteobacteria); 3 of 10 orthologous groups of one pathway present.

- AceF, Pyruvate/2-oxoglutarate dehydrogenase complex, dihydrolipoamide acyltransferase (E2) component (COG0508; EC 2.3.1.12): EAM_RS03650 (WP_004159646.1, 531 aa), EAM_RS05720 (WP_004156674.1, 406 aa)
- AceE, Pyruvate dehydrogenase complex, dehydrogenase (E1) component (COG2609; EC 1.2.4.1): EAM_RS03645 (WP_004159647.1, 887 aa)
- PDC1, TPP-dependent 2-oxoacid decarboxylase, includes indolepyruvate decarboxylase (COG3961; EC 4.1.1.1): EAM_RS11530 (WP_004158798.1, 550 aa)
Not found in this genome: AcoB (COG0022), PorA (COG0674), PorB (COG1013), PorG (COG1014), AcoA (COG1071), PorD (COG1144), PflD (COG1882)

Pathway or system: Pyruvate oxidation.
